Organism: Cereibacter sphaeroides 2.4.1. Proteins placed by automatic annotation (unreviewed entries).

Sub-pathway: dTMP from thymine
Step 1 of 2: thymidine phosphorylase (EC 2.4.2.4); pyrimidine-nucleoside phosphorylase (EC 2.4.2.2). Genes: deoA (RSP_1595, Q3J645)
  thymidine + phosphate = 2-deoxy-alpha-D-ribose 1-phosphate + thymine [RHEA:16037]

Pathway: dTMP biosynthesis via salvage pathway (pyrimidine metabolism) in Cereibacter sphaeroides 2.4.1.
